# Protein biosynthesis > ribosome biogenesis > rRNA biosynthesis > post-transcriptional rRNA modification > methylation > C/D small nucleolar ribonucleoprotein (snoRNP) rRNA methylation complex > methyltransferase component Nop1/fibrillarin

Organism: Coffea canephora
Source: MapMan bin assignment (PLAZA 5.0)

Genes assigned to this bin (1):
- Cc02_g02560

Identifier: 17.1.1.2.1.5.1
Parent bin: Protein biosynthesis > ribosome biogenesis > rRNA biosynthesis > post-transcriptional rRNA modification > methylation > C/D small nucleolar ribonucleoprotein (snoRNP) rRNA methylation complex
